Glycolysis in Thermodesulforhabdus norvegica

Class: Carbohydrate degradation. Proteins placed by automatic annotation (unreviewed entries).

Sub-pathway: D-glyceraldehyde 3-phosphate and glycerone phosphate from D-glucose
Step 2 of 4: glucose-6-phosphate isomerase (EC 5.3.1.9). Genes: pgi (SAMN05660836_01068, A0A1I4SNI8)
  alpha-D-glucose 6-phosphate = beta-D-fructose 6-phosphate [RHEA:11816]
Step 3 of 4: 6-phosphofructokinase (EC 2.7.1.11). Genes: SAMN05660836_00125 (A0A1I4QMT2)
  beta-D-fructose 6-phosphate + ATP = beta-D-fructose 1,6-bisphosphate + ADP + H(+) [RHEA:16109]

Sub-pathway: D-glyceraldehyde 3-phosphate from glycerone phosphate
Step 1 of 1: triose-phosphate isomerase (EC 5.3.1.1). Genes: tpiA (SAMN05660836_02323, A0A1I4VJD9)
  D-glyceraldehyde 3-phosphate = dihydroxyacetone phosphate [RHEA:18585]

Sub-pathway: pyruvate from D-glyceraldehyde 3-phosphate
Step 2 of 5: phosphoglycerate kinase (EC 2.7.2.3). Genes: pgk (SAMN05660836_02322, A0A1I4VK25)
  (2R)-3-phosphoglycerate + ATP = (2R)-3-phospho-glyceroyl phosphate + ADP [RHEA:14801]
Step 3 of 5: phosphoglycerate mutase (2,3-diphosphoglycerate-dependent) (EC 5.4.2.11); phosphoglycerate mutase (2,3-diphosphoglycerate-independent) (EC 5.4.2.12). Genes: SAMN05660836_00607 (A0A1I4RHE3)
  (2R)-2-phosphoglycerate = (2R)-3-phosphoglycerate [RHEA:15901]
Step 4 of 5: phosphopyruvate hydratase (EC 4.2.1.11). Genes: eno (SAMN05660836_01072, A0A1I4SND1)
  (2R)-2-phosphoglycerate = phosphoenolpyruvate + H2O [RHEA:10164]
Step 5 of 5: pyruvate kinase (EC 2.7.1.40). Genes: SAMN05660836_02207 (A0A1I4VCS7)
  pyruvate + ATP = phosphoenolpyruvate + ADP + H(+) [RHEA:18157]
